Peptidoglycan recycling in Allostella humosa

Class: Cell wall biogenesis. Proteins placed by automatic annotation (unreviewed entries).

Member: anhydro-N-acetylmuramic acid kinase (EC 2.7.1.170). Genes: anmK (EDC65_5016, A0A3N1KK05)
  1,6-anhydro-N-acetyl-beta-muramate + ATP + H2O = N-acetyl-D-muramate 6-phosphate + ADP + H(+) [RHEA:24952]
